# Redox homeostasis > ascorbate-based redox regulation > ascorbate metabolism

Organism: Erigeron canadensis
Source: MapMan bin assignment (PLAZA 5.0)

Redox homeostasis > ascorbate-based redox regulation > ascorbate metabolism > L-galactose biosynthesis pathway (14):
ECA232G0864 ECA232G3200 ECA232G4869 ECA233G4474 ECA233G5383 ECA236G1142 ECA236G4925 ECA238G2725 ECA240G2740 ECA240G4430 ECA246G4268 ECA246G4605 ECA248G0498 ECA248G3368

Redox homeostasis > ascorbate-based redox regulation > ascorbate metabolism > L-gulose and D-gluconorate biosynthesis pathways (2):
ECA246G3977, ECA234G1156

Redox homeostasis > ascorbate-based redox regulation > ascorbate metabolism > ascorbate transporter (2):
ECA236G2849, ECA248G1911

Identifier: 10.5.6
Parent bin: Redox homeostasis > ascorbate-based redox regulation
Child terms with annotated genes: Redox homeostasis > ascorbate-based redox regulation > ascorbate metabolism > L-galactose biosynthesis pathway (14); Redox homeostasis > ascorbate-based redox regulation > ascorbate metabolism > L-gulose and D-gluconorate biosynthesis pathways (2); Redox homeostasis > ascorbate-based redox regulation > ascorbate metabolism > ascorbate transporter (2)
